Purine biosynthesis in Candidatus Bathyarchaeota archaeon

Genome GCA_020344435.1 (Other_Archaea); 5 of 20 orthologous groups present.

- PurF, Glutamine phosphoribosylpyrophosphate amidotransferase (COG0034; EC 2.4.2.14): JSW53_05985 (UCC33315.1, 500 aa)
- PurD, Phosphoribosylamine-glycine ligase (COG0151; EC 6.3.4.13): JSW53_05990 (UCC33316.1, 469 aa)
- PurB, Adenylosuccinate lyase (COG0015; EC 4.3.2.2): JSW53_04270 (UCC33012.1, 456 aa)
- PurA, Adenylosuccinate synthase (COG0104; EC 6.3.4.4): JSW53_00415 (UCC33509.1, 336 aa)
- GuaA2, GMP synthase, PP-ATPase domain/subunit (COG0519; EC 6.3.5.2): JSW53_00820 (UCC33582.1, 151 aa), JSW53_02660 (UCC33922.1, 252 aa), JSW53_03310 (UCC32843.1, 243 aa)
Not found in this genome: PurN (COG0299), PurT (COG0027), PurU (COG0788), PurL1 (COG0046), PurL2 (COG0047), PurS (COG1828), PurM (COG0150), PurK (COG0026), PurE (COG0041), PurC (COG0152), PurH (COG0138), PurP (COG1759), PurO (COG3363), GuaB (COG0516), GuaA1 (COG0518)
